Organism: Hanstruepera neustonica. Proteins placed by automatic annotation (unreviewed entries).

Member: 3-hydroxyacyl-CoA dehydrogenase (EC 1.1.1.35). Genes: C1T31_11765 (A0A2K1DWQ7)
  a (3S)-3-hydroxyacyl-CoA + NAD(+) = a 3-oxoacyl-CoA + NADH + H(+) [RHEA:22432]

Pathway: fatty acid beta-oxidation (lipid metabolism) in Hanstruepera neustonica.
